Reactions with no subsystem in Lachancea thermotolerans (part 1 of 18)
Subsystem of ecModel_batch_curated (Yeast-Species-GEMs, ec_Lachancea_thermotolerans_GEM), a genome-scale metabolic model of Lachancea thermotolerans. It holds 3355 reactions and 615 genes.

1. 4-aminobenzoate synthase (r_0067), EC 4.1.3.38
   4-amino-4-deoxychorismate => 4-aminobenzoate + H+ + pyruvate  (cytoplasm)
   Genes: ABZ2 [C5DD75_LACTC]

2. 4-aminobenzoate transport (r_1605)
   4-aminobenzoate [cytoplasm] => 4-aminobenzoate [extracellular]

3. 4-aminobenzoate transport (reversible) (r_1605_REV)
   4-aminobenzoate [extracellular] => 4-aminobenzoate [cytoplasm]

4. 4-aminobenzoate transport (r_1606)
   4-aminobenzoate [cytoplasm] => 4-aminobenzoate [mitochondrion]

5. 4-aminobenzoate transport (reversible) (r_1606_REV)
   4-aminobenzoate [mitochondrion] => 4-aminobenzoate [cytoplasm]

6. pyruvate transport (r_2034)
   H+ [cytoplasm] + pyruvate [cytoplasm] => H+ [mitochondrion] + pyruvate [mitochondrion]
   Genes: (MPC1 [Lachancea_thermotolerans@Seq_4715] and MPC3 [C5E1Z4_LACTC]) or (MPC1 [Lachancea_thermotolerans@Seq_4715] and MPC2 [YHR162W])

7. D-lactate/pyruvate antiport (r_1138)
   (R)-lactate [cytoplasm] + pyruvate [mitochondrion] => (R)-lactate [mitochondrion] + pyruvate [cytoplasm]

8. D-lactate/pyruvate antiport (reversible) (r_1138_REV)
   (R)-lactate [mitochondrion] + pyruvate [cytoplasm] => (R)-lactate [cytoplasm] + pyruvate [mitochondrion]

9. D-lactate transport (r_1137)
   (R)-lactate [cytoplasm] + H+ [cytoplasm] => (R)-lactate [mitochondrion] + H+ [mitochondrion]

10. (R)-lactate hydro-lyase (r_4236), EC 4.2.1.130
   (R)-lactate + H+ => H2O + methylglyoxal  (cytoplasm)
   Genes: SNO4 [YMR322C] or HSP33 [YOR391C] or HSP32 [YPL280W]

11. (R)-lactate hydro-lyase (reversible) (r_4236_REV), EC 4.2.1.130
   H2O + methylglyoxal => (R)-lactate + H+  (cytoplasm)
   Genes: SNO4 [YMR322C] or HSP33 [YOR391C] or HSP32 [YPL280W]

12. D-lactate transport (reversible) (r_1136_REV)
   (R)-lactate [cytoplasm] + H+ [cytoplasm] => (R)-lactate [extracellular] + H+ [extracellular]
   Genes: JEN1 [C5DLN1_LACTC]

13. D-lactate transport (r_1136)
   (R)-lactate [extracellular] + H+ [extracellular] => (R)-lactate [cytoplasm] + H+ [cytoplasm]
   Genes: JEN1 [C5DLN1_LACTC]

14. pyruvate:pyruvate acetaldehydetransferase (decarboxylating); (S)-2-acetolactate pyruvate-lyase (carboxylating) (r_4579), EC 2.2.1.6
   H+ + 2 pyruvate => CO2 + (2S)-2-acetolactate  (cytoplasm)

15. (R)-2,3-dihydroxy-3-methylbutanoate:NADP+ oxidoreductase (isomerizing) (reversible) (r_4580_REV), EC 1.1.1.383, 1.1.1.86
   H+ + NADPH + (2S)-2-acetolactate => NADP(+) + (R)-2,3-dihydroxy-3-methylbutanoate  (cytoplasm)

16. D-arabinose 1-dehydrogenase (NADP) (r_0321), EC 1.1.1.117
   D-arabinose + NADP(+) => D-arabinono-1,4-lactone + H+ + NADPH  (cytoplasm)
   Genes: ARA1 [YBR149W]

17. D-arabinono-1,4-lactone oxidase (r_0319), EC 1.1.3.37
   D-arabinono-1,4-lactone + oxygen => dehydro-D-arabinono-1,4-lactone + hydrogen peroxide  (cytoplasm)
   Genes: ALO1 [C5DKR3_LACTC]

18. D-arabinono-1,4-lactone oxidase (reversible) (r_0319_REV), EC 1.1.3.37
   dehydro-D-arabinono-1,4-lactone + hydrogen peroxide => D-arabinono-1,4-lactone + oxygen  (cytoplasm)
   Genes: ALO1 [C5DKR3_LACTC]

19. NADP(+) transport (r_1963)
   NADP(+) [cytoplasm] => NADP(+) [endoplasmic reticulum]

20. NADP(+) transport (reversible) (r_1963_REV)
   NADP(+) [endoplasmic reticulum] => NADP(+) [cytoplasm]

21. NADP(+) transport, cytoplasm-ER membrane (r_3530)
   NADP(+) [cytoplasm] => NADP(+) [endoplasmic reticulum membrane]

22. NADP(+) transport, cytoplasm-ER membrane (reversible) (r_3530_REV)
   NADP(+) [endoplasmic reticulum membrane] => NADP(+) [cytoplasm]

23. NADP(+) transport, cytoplasm-lipid particle (r_3584)
   NADP(+) [cytoplasm] => NADP(+) [lipid particle]

24. NADP(+) transport, cytoplasm-lipid particle (reversible) (r_3584_REV)
   NADP(+) [lipid particle] => NADP(+) [cytoplasm]

25. Benzil reductase ((S)-benzoin forming) IRC24 (EC 1.1.1.320) (Increased recombination centers protein 24) (r_4198)
   NADP(+) + (S)-benzoin => H+ + NADPH + benzil  (cytoplasm)
   Genes: IRC24 [C5DDF1_LACTC]

26. Benzil reductase ((S)-benzoin forming) IRC24 (EC 1.1.1.320) (Increased recombination centers protein 24) (reversible) (r_4198_REV)
   H+ + NADPH + benzil => NADP(+) + (S)-benzoin  (cytoplasm)
   Genes: IRC24 [C5DDF1_LACTC]

27. 4-Aminobutyraldehyde:NAD+ oxidoreductase (r_4292), EC 1.2.1.3
   4-aminobutanal + H2O + NADP(+) => gamma-aminobutyrate + 2 H+ + NADPH  (cytoplasm)
   Genes: HFD1 [C5DGE1_LACTC]

28. 4-aminobutyrate transport (r_1608)
   gamma-aminobutyrate [cytoplasm] => gamma-aminobutyrate [mitochondrion]

29. 4-aminobutyrate transport (reversible) (r_1608_REV)
   gamma-aminobutyrate [mitochondrion] => gamma-aminobutyrate [cytoplasm]

30. 4-aminobutanoate:pyruvate aminotransferase (r_4926), EC 2.6.1.96
   gamma-aminobutyrate + pyruvate => L-alanine + succinic semialdehyde  (cytoplasm)
   Genes: C5E3Q7_LACTC

31. 8-amino-7-oxononanoate synthase (r_0094)
   L-alanine + pimeloyl-CoA => 8-amino-7-oxononanoate + CO2 + CoA + 4 H+  (cytoplasm)
   Genes: YAR069W-A or YHR214W-F

32. 8-Amino-7-oxononanoate transport (reversible) (r_1104_REV)
   8-amino-7-oxononanoate [cytoplasm] + H+ [cytoplasm] => 8-amino-7-oxononanoate [extracellular] + H+ [extracellular]
   Genes: BIO5 [Lachancea_thermotolerans@Seq_2517]

33. 8-Amino-7-oxononanoate transport (r_1104)
   8-amino-7-oxononanoate [extracellular] + H+ [extracellular] => 8-amino-7-oxononanoate [cytoplasm] + H+ [cytoplasm]
   Genes: BIO5 [Lachancea_thermotolerans@Seq_2517]

34. L-Alanine:2-oxoglutarate aminotransferase (r_4226), EC 2.6.1.2
   2-oxoglutarate + L-alanine => L-glutamate + pyruvate  (cytoplasm)
   Genes: ALT2 [YDR111C]

35. aspartate-glutamate transporter (r_1118)
   L-aspartate [mitochondrion] + L-glutamate [cytoplasm] => L-aspartate [cytoplasm] + L-glutamate [mitochondrion]
   Genes: AGC1 [C5DHT6_LACTC]

36. aspartate-glutamate transporter (r_1659)
   L-aspartate [cytoplasm] + L-glutamate [peroxisome] => L-aspartate [peroxisome] + L-glutamate [cytoplasm]

37. aspartate-glutamate transporter (reversible) (r_1659_REV)
   L-aspartate [peroxisome] + L-glutamate [cytoplasm] => L-aspartate [cytoplasm] + L-glutamate [peroxisome]

38. L-aspartate transport (reversible) (r_1190_REV)
   H+ [cytoplasm] + L-aspartate [cytoplasm] => H+ [extracellular] + L-aspartate [extracellular]
   Genes: AGP3 [C5DH14_LACTC] or GAP1 [YKR039W] or DIP5 [C5DC93_LACTC]

39. L-aspartate transport (r_1190)
   H+ [extracellular] + L-aspartate [extracellular] => H+ [cytoplasm] + L-aspartate [cytoplasm]
   Genes: AGP3 [C5DH14_LACTC] or GAP1 [YKR039W] or DIP5 [C5DC93_LACTC]

40. L-glutamate transport (r_1194)
   L-glutamate [cytoplasm] => L-glutamate [mitochondrion]
   Genes: AGC1 [C5DHT6_LACTC]

41. L-glutamate transport (r_1890)
   L-glutamate [cytoplasm] => L-glutamate [nucleus]

42. L-glutamate transport (reversible) (r_1890_REV)
   L-glutamate [nucleus] => L-glutamate [cytoplasm]

43. 2-aminobutanoate:2-oxoglutarate aminotransferase (r_4355), EC 2.6.1.42
   2-oxobutanoate + L-glutamate => 2-oxoglutarate + 2-aminobutanoate  (cytoplasm)

44. taurine dioxygenase (r_1029), EC 1.14.11.-
   2-oxoglutarate + oxygen + taurine => aminoacetaldehyde + CO2 + H+ + succinate + sulphite  (cytoplasm)
   Genes: JLP1 [Lachancea_thermotolerans@Seq_1973]

45. succinate-fumarate transport (r_1265)
   fumarate [mitochondrion] + succinate [cytoplasm] => fumarate [cytoplasm] + succinate [mitochondrion]
   Genes: SFC1 [C5DM42_LACTC]

46. soluble fumarate reductase (r_0455), EC 1.3.1.6
   FADH2 + fumarate => FAD + succinate  (cytoplasm)
   Genes: FRD1 [YEL047C]

47. soluble fumarate reductase (reversible) (r_0455_REV), EC 1.3.1.6
   FAD + succinate => FADH2 + fumarate  (cytoplasm)
   Genes: FRD1 [YEL047C]

48. fumarate reductase (FMN) (r_1000), EC 1.3.1.6
   FMNH2 + fumarate => FMN + succinate  (cytoplasm)
   Genes: FRD1 [YEL047C]

49. FMN reductase (r_0441), EC 1.5.1.39
   FMN + H+ + NADH => FMNH2 + NAD  (cytoplasm)
   Genes: LOT6 [C5DBZ0_LACTC]

50. FMNH2-dependent alkanesulfonate monooxygenase (r_4432), EC 1.14.14.5
   FMNH2 + oxygen + 2-hydroxyethane-1-sulfonate => FMN + glycolaldehyde + H+ + H2O + sulphite  (cytoplasm)

51. FMN reductase (r_0442), EC 1.5.1.39
   FMN + H+ + NADPH => FMNH2 + NADP(+)  (cytoplasm)
   Genes: LOT6 [C5DBZ0_LACTC]

52. Pyridoxine:NADP+ 4-oxidoreductase (r_4330), EC 1.1.1.65
   NADP(+) + pyridoxine => H+ + NADPH + pyridoxal  (cytoplasm)
   Genes: YPR127W [C5DFB5_LACTC]

53. pyridoxal kinase (r_2025)
   ATP + pyridoxal => ADP + H+ + pyridoxal 5'-phosphate  (cytoplasm)
   Genes: BUD17 [C5DBZ5_LACTC]

54. D-ribose 5-phosphate,D-glyceraldehyde 3-phosphate pyridoxal 5-phosphate-lyase (glutamine-hydrolyzing) (reversible) (r_4211_REV), EC 4.3.3.6, 3.5.1.2
   H+ + 3 H2O + L-glutamate + phosphate + pyridoxal 5'-phosphate => glyceraldehyde 3-phosphate + L-glutamine + aldehydo-D-ribose 5-phosphate  (cytoplasm)
   Genes: SNO3 [YFL060C] or SNO2 [YNL334C]

55. D-ribose 5-phosphate,D-glyceraldehyde 3-phosphate pyridoxal 5-phosphate-lyase (glutamine-hydrolyzing) (r_4211), EC 4.3.3.6, 3.5.1.2
   glyceraldehyde 3-phosphate + L-glutamine + aldehydo-D-ribose 5-phosphate => H+ + 3 H2O + L-glutamate + phosphate + pyridoxal 5'-phosphate  (cytoplasm)
   Genes: SNO3 [YFL060C] or SNO2 [YNL334C]

56. L-glutamate transport (reversible) (r_1196_REV)
   H+ [cytoplasm] + L-glutamate [cytoplasm] => H+ [extracellular] + L-glutamate [extracellular]
   Genes: AGP1 [YCL025C] or AGP3 [C5DH14_LACTC] or GAP1 [YKR039W] or DIP5 [C5DC93_LACTC]

57. L-glutamate transport (r_1196)
   H+ [extracellular] + L-glutamate [extracellular] => H+ [cytoplasm] + L-glutamate [cytoplasm]
   Genes: AGP1 [YCL025C] or AGP3 [C5DH14_LACTC] or GAP1 [YKR039W] or DIP5 [C5DC93_LACTC]

58. D-ribulose 5-phosphate,D-glyceraldehyde 3-phosphate pyridoxal 5-phosphate-lyase (reversible) (r_4212_REV), EC 4.3.3.6, 3.5.1.2
   H+ + 3 H2O + L-glutamate + phosphate + pyridoxal 5'-phosphate => D-ribulose 5-phosphate + glyceraldehyde 3-phosphate + L-glutamine  (cytoplasm)
   Genes: SNZ3 [YFL059W] or SNZ2 [C5DGH0_LACTC]

59. D-ribulose 5-phosphate,D-glyceraldehyde 3-phosphate pyridoxal 5-phosphate-lyase (r_4212), EC 4.3.3.6, 3.5.1.2
   D-ribulose 5-phosphate + glyceraldehyde 3-phosphate + L-glutamine => H+ + 3 H2O + L-glutamate + phosphate + pyridoxal 5'-phosphate  (cytoplasm)
   Genes: SNZ3 [YFL059W] or SNZ2 [C5DGH0_LACTC]

60. L-Alanine:2-oxoglutarate aminotransferase (reversible) (r_4226_REV), EC 2.6.1.2
   L-glutamate + pyruvate => 2-oxoglutarate + L-alanine  (cytoplasm)
   Genes: ALT2 [YDR111C]

61. 2-oxoadipate and 2-oxoglutarate transport (r_1099)
   2-oxoadipic acid [mitochondrion] + 2-oxoglutarate [cytoplasm] => 2-oxoadipic acid [cytoplasm] + 2-oxoglutarate [mitochondrion]
   Genes: ODC2 [YOR222W] or ODC1 [C5DEX2_LACTC]

62. 2-oxoadipate and 2-oxoglutarate transport (reversible) (r_1099_REV)
   2-oxoadipic acid [cytoplasm] + 2-oxoglutarate [mitochondrion] => 2-oxoadipic acid [mitochondrion] + 2-oxoglutarate [cytoplasm]
   Genes: ODC2 [YOR222W] or ODC1 [C5DEX2_LACTC]

63. AKG transporter, mitochonrial (r_1112)
   2-oxoglutarate [cytoplasm] + citrate [mitochondrion] => 2-oxoglutarate [mitochondrion] + citrate [cytoplasm]
   Genes: YHM2 [C5E3P4_LACTC]

64. oxoglutarate/malate exchange (r_2132)
   (S)-malate [cytoplasm] + 2-oxoglutarate [mitochondrion] => (S)-malate [mitochondrion] + 2-oxoglutarate [cytoplasm]
   Genes: ODC2 [YOR222W] or ODC1 [C5DEX2_LACTC]

65. citrate transport (r_1126)
   (S)-malate [mitochondrion] + citrate [cytoplasm] => (S)-malate [cytoplasm] + citrate [mitochondrion]
   Genes: CTP1 [C5DGM9_LACTC]

66. citrate/malate antiport (r_1689)
   (S)-malate [cytoplasm] + citrate [peroxisome] => (S)-malate [peroxisome] + citrate [cytoplasm]

67. malate/oxaloacetate shuttle (r_1930)
   (S)-malate [peroxisome] + oxaloacetate [cytoplasm] => (S)-malate [cytoplasm] + oxaloacetate [peroxisome]

68. citrate transport (reversible) (r_1126_REV)
   (S)-malate [cytoplasm] + citrate [mitochondrion] => (S)-malate [mitochondrion] + citrate [cytoplasm]
   Genes: CTP1 [C5DGM9_LACTC]

69. citrate transport (r_1127)
   citrate [cytoplasm] + phosphoenolpyruvate [mitochondrion] => citrate [mitochondrion] + phosphoenolpyruvate [cytoplasm]
   Genes: CTP1 [C5DGM9_LACTC]

70. citrate transport (reversible) (r_1127_REV)
   citrate [mitochondrion] + phosphoenolpyruvate [cytoplasm] => citrate [cytoplasm] + phosphoenolpyruvate [mitochondrion]
   Genes: CTP1 [C5DGM9_LACTC]

71. citrate transport (r_1128)
   citrate [cytoplasm] + isocitrate [mitochondrion] => citrate [mitochondrion] + isocitrate [cytoplasm]
   Genes: CTP1 [C5DGM9_LACTC]

72. citrate transport (reversible) (r_1128_REV)
   citrate [mitochondrion] + isocitrate [cytoplasm] => citrate [cytoplasm] + isocitrate [mitochondrion]
   Genes: CTP1 [C5DGM9_LACTC]

73. citrate/isocitrate antiport (r_1688)
   citrate [cytoplasm] + isocitrate [peroxisome] => citrate [peroxisome] + isocitrate [cytoplasm]

74. citrate/isocitrate antiport (reversible) (r_1688_REV)
   citrate [peroxisome] + isocitrate [cytoplasm] => citrate [cytoplasm] + isocitrate [peroxisome]

75. AKG transporter, mitochonrial (reversible) (r_1112_REV)
   2-oxoglutarate [mitochondrion] + citrate [cytoplasm] => 2-oxoglutarate [cytoplasm] + citrate [mitochondrion]
   Genes: YHM2 [C5E3P4_LACTC]

76. 2-oxoglutarate transport (r_1587)
   2-oxoglutarate [cytoplasm] => 2-oxoglutarate [nucleus]

77. 2-oxoglutarate transport (reversible) (r_1587_REV)
   2-oxoglutarate [nucleus] => 2-oxoglutarate [cytoplasm]

78. AKG transporter, peroxisome (r_1647)
   2-oxoglutarate [cytoplasm] => 2-oxoglutarate [peroxisome]

79. AKG transporter, peroxisome (reversible) (r_1647_REV)
   2-oxoglutarate [peroxisome] => 2-oxoglutarate [cytoplasm]

80. alpha-ketoglutarate/malate transporter (r_1652)
   (S)-malate [extracellular] + 2-oxoglutarate [cytoplasm] => (S)-malate [cytoplasm] + 2-oxoglutarate [extracellular]

81. alpha-ketoglutarate/malate transporter (reversible) (r_1652_REV)
   (S)-malate [cytoplasm] + 2-oxoglutarate [extracellular] => (S)-malate [extracellular] + 2-oxoglutarate [cytoplasm]

82. L-malate transport (r_1901)
   (S)-malate [extracellular] => (S)-malate [cytoplasm]

83. L-malate transport (reversible) (r_1901_REV)
   (S)-malate [cytoplasm] => (S)-malate [extracellular]

84. malate/oxaloacetate shuttle (reversible) (r_1930_REV)
   (S)-malate [cytoplasm] + oxaloacetate [peroxisome] => (S)-malate [peroxisome] + oxaloacetate [cytoplasm]

85. citrate/malate antiport (reversible) (r_1689_REV)
   (S)-malate [peroxisome] + citrate [cytoplasm] => (S)-malate [cytoplasm] + citrate [peroxisome]

86. oxaloacetate transport (r_1239)
   H+ [cytoplasm] + oxaloacetate [cytoplasm] => H+ [mitochondrion] + oxaloacetate [mitochondrion]
   Genes: OAC1 [C5DGF7_LACTC]

87. oxaloacetate transport (r_1988)
   oxaloacetate [cytoplasm] => oxaloacetate [extracellular]

88. oxaloacetate transport (reversible) (r_1988_REV)
   oxaloacetate [extracellular] => oxaloacetate [cytoplasm]

89. oxaloacetate carboxy-lyase (pyruvate-forming) (r_4185), EC 4.1.3.17, 4.1.1.3
   H+ + oxaloacetate => CO2 + pyruvate  (cytoplasm)
   Genes: YER010C [C5DJ46_LACTC]

90. pyruvate transport (reversible) (r_1254_REV)
   H+ [cytoplasm] + pyruvate [cytoplasm] => H+ [extracellular] + pyruvate [extracellular]
   Genes: JEN1 [C5DLN1_LACTC]

91. pyruvate transport (r_1254)
   H+ [extracellular] + pyruvate [extracellular] => H+ [cytoplasm] + pyruvate [cytoplasm]
   Genes: JEN1 [C5DLN1_LACTC]

92. 4-hydroxy-4-methyl-2-oxoglutarate pyruvate-lyase (pyruvate-forming) (reversible) (r_4184_REV), EC 4.1.3.17, 4.1.1.3
   2 pyruvate => 4-hydroxy-4-methyl-2-oxoglutarate  (cytoplasm)
   Genes: YER010C [C5DJ46_LACTC]

93. 4-hydroxy-4-methyl-2-oxoglutarate pyruvate-lyase (pyruvate-forming) (r_4184), EC 4.1.3.17, 4.1.1.3
   4-hydroxy-4-methyl-2-oxoglutarate => 2 pyruvate  (cytoplasm)
   Genes: YER010C [C5DJ46_LACTC]

94. D-serine ammonia-lyase (reversible) (r_4248_REV), EC 4.3.1.18
   ammonium + pyruvate => D-Serine  (cytoplasm)
   Genes: DSD1 [C5DC52_LACTC]

95. D-serine ammonia-lyase (r_4248), EC 4.3.1.18
   D-Serine => ammonium + pyruvate  (cytoplasm)
   Genes: DSD1 [C5DC52_LACTC]

96. (S)-Lactate:D+ oxidoreductase (reversible) (No1) (r_4753_REVNo1)
   H+ + NADH + pyruvate + 1.0046e-06 prot_C5DFW3 => (S)-lactate + NAD  (cytoplasm)
   Genes: C5DFW3_LACTC

97. L-lactate transport (r_1206)
   (S)-lactate [cytoplasm] => (S)-lactate [mitochondrion]
   Genes: JEN1 [C5DLN1_LACTC]

98. L-lactate transport (reversible) (r_1206_REV)
   (S)-lactate [mitochondrion] => (S)-lactate [cytoplasm]
   Genes: JEN1 [C5DLN1_LACTC]

99. (S)-lactate:oxygen 2-oxidoreductase (decarboxylating) (r_4686), EC 1.13.12.4
   (S)-lactate + oxygen => acetate + CO2 + H2O  (cytoplasm)
   Genes: C5E3T4_LACTC

100. acetate transport (r_1106)
   acetate [cytoplasm] => acetate [extracellular]
   Genes: ADY2 [YCR010C]

101. acetate transport (reversible) (r_1106_REV)
   acetate [extracellular] => acetate [cytoplasm]
   Genes: ADY2 [YCR010C]

102. acetate transport (r_1635)
   acetate [cytoplasm] => acetate [nucleus]

103. acetate transport (reversible) (r_1635_REV)
   acetate [nucleus] => acetate [cytoplasm]

104. Carboxylic ester hydrolases (r_4569), EC 3.1.1.-, 3.1.1.2
   acetate + H+ + Hydroquinone => H2O + 4-hydroxyphenyl acetate  (cytoplasm)

105. acetate transport (r_4602)
   acetate [cytoplasm] => acetate [endoplasmic reticulum]

106. acetate transport (reversible) (r_4602_REV)
   acetate [endoplasmic reticulum] => acetate [cytoplasm]

107. N-Acyl-Aliphatic-L-Amino Acid Amidohydrolase (reversible) (r_4397_REV), EC 3.5.1.14
   acetate + L-methionine => H2O + N(alpha)-acetyl-L-methionine  (cytoplasm)

108. N-Acyl-Aliphatic-L-Amino Acid Amidohydrolase (r_4397), EC 3.5.1.14
   H2O + N(alpha)-acetyl-L-methionine => acetate + L-methionine  (cytoplasm)

109. L-methionine:thioredoxin-disulfide S-oxidoreductase (r_4186), EC 1.8.4.11
   H2O + L-methionine + TRX1 disulphide => TRX1 + L-methionine (S)-S-oxide  (cytoplasm)
   Genes: MXR1 [C5DLJ8_LACTC]

110. hydrogen peroxide reductase (thioredoxin) (r_0550), EC 1.11.1.15
   hydrogen peroxide + TRX1 => 2 H2O + TRX1 disulphide  (cytoplasm)
   Genes: (TSA2 [YDR453C] and TRX2 [C5DC97_LACTC]) or (TSA2 [YDR453C] and TRX1 [YLR043C])

111. oxidized thioredoxin transport (r_1991)
   TRX1 disulphide [cytoplasm] => TRX1 disulphide [peroxisome]

112. oxidized thioredoxin transport (reversible) (r_1991_REV)
   TRX1 disulphide [peroxisome] => TRX1 disulphide [cytoplasm]

113. L-methionine:oxidized-thioredoxin S-oxidoreductase (r_4202), EC 1.8.4.14
   H2O + L-methionine + TRX1 disulphide => TRX1 + L-Methionine S-oxide  (cytoplasm)
   Genes: YKL069W [C5DCM0_LACTC]

114. ribonucleoside-triphosphate reductase (ATP) (r_0970)
   ATP + TRX1 => dATP + H2O + TRX1 disulphide  (cytoplasm)
   Genes: TRX2 [C5DC97_LACTC]

115. dATP deamination (r_1723)
   dATP + H+ + H2O => ammonium + dITP  (cytoplasm)

116. Endopolyphosphatase (EC 3.6.1.10) (Deoxyadenosine triphosphate phosphohydrolase) (dATP phosphohydrolase) (EC 3.6.1.-) (Exopolyphosphatase) (EC 3.6.1.11) (Phosphate metabolism protein 5) (No1) (r_4335No1)
   dATP + H2O + 1.8057e-09 prot_C5DLZ4 => dADP + H+ + phosphate  (cytoplasm)
   Genes: PPN1 [C5DLZ4_LACTC]

117. dADP transport (r_1720)
   dADP [cytoplasm] => dADP [nucleus]

118. dADP transport (reversible) (r_1720_REV)
   dADP [nucleus] => dADP [cytoplasm]

119. dADP deamination (r_1725)
   dADP + H+ + H2O => ammonium + dIDP  (cytoplasm)

120. deoxyadenylate kinase (reversible) (No1) (r_1729_REVNo1)
   ADP + dADP + 3.5476e-07 prot_C5E211 => ATP + dAMP  (cytoplasm)
   Genes: FAP7 [C5E211_LACTC]

121. 5'-nucleotidase (dAMP) (r_1614)
   dAMP + H2O => 2'-deoxyadenosine + phosphate  (cytoplasm)

122. DNA pseudoreaction (r_4050)
   0.0036 dAMP + 0.0024 dCMP + 0.0024 dGMP + 0.0036 dTMP => DNA  (cytoplasm)

123. biomass pseudoreaction (r_4041)
   79.1968 ATP + 79.1968 H2O + lipid + protein + carbohydrate + RNA + DNA + cofactor + ion => 79.1968 ADP + biomass + 79.1968 H+ + 79.1968 phosphate  (cytoplasm)

124. deoxyadenylate kinase (No1) (r_1729No1)
   ATP + dAMP + 1.1111e-05 prot_C5E211 => ADP + dADP  (cytoplasm)
   Genes: FAP7 [C5E211_LACTC]

125. TRX1 disulphide transport (r_4612)
   TRX1 disulphide [cytoplasm] => TRX1 disulphide [nucleus]

126. TRX1 disulphide transport (reversible) (r_4612_REV)
   TRX1 disulphide [nucleus] => TRX1 disulphide [cytoplasm]

127. ribonucleoside-triphosphate reductase (CTP) (r_0971)
   CTP + TRX1 => dCTP + H2O + TRX1 disulphide  (cytoplasm)
   Genes: TRX2 [C5DC97_LACTC]

128. ribonucleoside-triphosphate reductase (GTP) (r_0972)
   GTP + TRX1 => dGTP + H2O + TRX1 disulphide  (cytoplasm)
   Genes: TRX2 [C5DC97_LACTC]

129. nucleoside-triphosphatase (dGTP) (r_1975)
   dGTP + H2O => dGDP + H+ + phosphate  (cytoplasm)

130. dGDP transport (r_1737)
   dGDP [cytoplasm] => dGDP [nucleus]

131. dGDP transport (reversible) (r_1737_REV)
   dGDP [nucleus] => dGDP [cytoplasm]

132. nucleoside-diphosphatase (dGDP) (r_1974)
   dGDP + H2O => dGMP + H+ + phosphate  (cytoplasm)

133. 5'-nucleotidase (dGMP) (r_1616)
   dGMP + H2O => 2'-deoxyguanosine + phosphate  (cytoplasm)

134. ribonucleoside-triphosphate reductase (UTP) (r_0973)
   UTP + TRX1 => dUTP + H2O + TRX1 disulphide  (cytoplasm)
   Genes: TRX2 [C5DC97_LACTC]

135. reduced thioredoxin transport (r_2037)
   TRX1 [cytoplasm] => TRX1 [peroxisome]

136. reduced thioredoxin transport (reversible) (r_2037_REV)
   TRX1 [peroxisome] => TRX1 [cytoplasm]

137. L-methionine:thioredoxin-disulfide S-oxidoreductase (reversible) (r_4186_REV), EC 1.8.4.11
   TRX1 + L-methionine (S)-S-oxide => H2O + L-methionine + TRX1 disulphide  (cytoplasm)
   Genes: MXR1 [C5DLJ8_LACTC]

138. L-methionine transport, vacuoluar (r_4440)
   L-methionine [cytoplasm] => L-methionine [vacuole]

139. L-methionine transport, vacuoluar (reversible) (r_4440_REV)
   L-methionine [vacuole] => L-methionine [cytoplasm]

140. L-methionine transport (reversible) (r_1214_REV)
   H+ [cytoplasm] + L-methionine [cytoplasm] => H+ [extracellular] + L-methionine [extracellular]
   Genes: BAP2 [YBR068C] or AGP1 [YCL025C] or BAP3 [YDR046C] or GNP1 [C5DK42_LACTC] or MUP1 [C5DBK1_LACTC] or GAP1 [YKR039W]

141. L-methionine transport (r_1214)
   H+ [extracellular] + L-methionine [extracellular] => H+ [cytoplasm] + L-methionine [cytoplasm]
   Genes: BAP2 [YBR068C] or AGP1 [YCL025C] or BAP3 [YDR046C] or GNP1 [C5DK42_LACTC] or MUP1 [C5DBK1_LACTC] or GAP1 [YKR039W]

142. Methionine aminopeptidase 2 (MAP 2) (MetAP 2) (EC 3.4.11.18) (Peptidase M) (reversible) (No1) (r_4156_REVNo1)
   L-methionine [vacuole] + L-alanine [vacuole] + 1.177e-05 prot_C5DE35 [cytoplasm] => H2O [vacuole] + Met-Ala [vacuole]
   Genes: MAP2 [MAP2_LACTC]

143. Met-Ala transport via proton symport (cytosol to vacuole) (reversible) (r_4449_REV)
   H+ [vacuole] + Met-Ala [vacuole] => H+ [cytoplasm] + Met-Ala [cytoplasm]

144. Met-Ala transport via proton symport (cytosol to vacuole) (r_4449)
   H+ [cytoplasm] + Met-Ala [cytoplasm] => H+ [vacuole] + Met-Ala [vacuole]

145. Methionine aminopeptidase 2 (MAP 2) (MetAP 2) (EC 3.4.11.18) (Peptidase M) (No1) (r_4156No1)
   H2O [vacuole] + Met-Ala [vacuole] + 1.177e-05 prot_C5DE35 [cytoplasm] => L-methionine [vacuole] + L-alanine [vacuole]
   Genes: MAP2 [MAP2_LACTC]

146. Vacuolar aminopeptidase 1 (EC 3.4.11.22) (Aminopeptidase yscI) (Leucine aminopeptidase IV) (LAPIV) (Lysosomal aminopeptidase III) (Polypeptidase) (Vacuolar aminopeptidase I) (reversible) (r_4203_REV)
   L-alanine + L-glycine => H2O + Ala-Gly  (vacuole)
   Genes: APE1 [C5DGI3_LACTC]

147. Vacuolar aminopeptidase 1 (EC 3.4.11.22) (Aminopeptidase yscI) (Leucine aminopeptidase IV) (LAPIV) (Lysosomal aminopeptidase III) (Polypeptidase) (Vacuolar aminopeptidase I) (r_4203)
   H2O + Ala-Gly => L-alanine + L-glycine  (vacuole)
   Genes: APE1 [C5DGI3_LACTC]

148. Vacuolar aminopeptidase 1 (EC 3.4.11.22) (Aminopeptidase yscI) (Leucine aminopeptidase IV) (LAPIV) (Lysosomal aminopeptidase III) (Polypeptidase) (Vacuolar aminopeptidase I) (reversible) (r_4204_REV)
   L-leucine + L-alanine => H2O + Ala-Leu  (vacuole)
   Genes: APE1 [C5DGI3_LACTC]

149. Vacuolar aminopeptidase 1 (EC 3.4.11.22) (Aminopeptidase yscI) (Leucine aminopeptidase IV) (LAPIV) (Lysosomal aminopeptidase III) (Polypeptidase) (Vacuolar aminopeptidase I) (r_4204)
   H2O + Ala-Leu => L-leucine + L-alanine  (vacuole)
   Genes: APE1 [C5DGI3_LACTC]

150. L-alanine transport in via proton symport (reversible) (r_4482_REV)
   H+ [vacuole] + L-alanine [vacuole] => H+ [cytoplasm] + L-alanine [cytoplasm]

151. L-alanine transport in via proton symport (r_4482)
   H+ [cytoplasm] + L-alanine [cytoplasm] => H+ [vacuole] + L-alanine [vacuole]

152. L-alanine transport (reversible) (r_1183_REV)
   H+ [cytoplasm] + L-alanine [cytoplasm] => H+ [extracellular] + L-alanine [extracellular]
   Genes: BAP2 [YBR068C] or AGP1 [YCL025C] or BAP3 [YDR046C] or GAP1 [YKR039W] or TAT2 [YOL020W] or PUT4 [C5DKE6_LACTC] or DIP5 [C5DC93_LACTC]

153. L-alanine transport (r_1183)
   H+ [extracellular] + L-alanine [extracellular] => H+ [cytoplasm] + L-alanine [cytoplasm]
   Genes: BAP2 [YBR068C] or AGP1 [YCL025C] or BAP3 [YDR046C] or GAP1 [YKR039W] or TAT2 [YOL020W] or PUT4 [C5DKE6_LACTC] or DIP5 [C5DC93_LACTC]

154. 4-aminobutanoate:pyruvate aminotransferase (reversible) (r_4926_REV), EC 2.6.1.96
   L-alanine + succinic semialdehyde => gamma-aminobutyrate + pyruvate  (cytoplasm)
   Genes: C5E3Q7_LACTC

155. 4-Aminobutyraldehyde:NAD+ oxidoreductase (reversible) (r_4292_REV), EC 1.2.1.3
   gamma-aminobutyrate + 2 H+ + NADPH => 4-aminobutanal + H2O + NADP(+)  (cytoplasm)
   Genes: HFD1 [C5DGE1_LACTC]

156. 4-aminobutanal transport (r_1607)
   4-aminobutanal [cytoplasm] => 4-aminobutanal [mitochondrion]

157. 4-aminobutanal transport (reversible) (r_1607_REV)
   4-aminobutanal [mitochondrion] => 4-aminobutanal [cytoplasm]

158. 4-aminobutanal:NAD+ 1-oxidoreductase; 4-aminobutyraldehyde:NAD+ oxidoreductase (r_4293), EC 1.2.1.3
   4-aminobutanal + H2O + NAD => gamma-aminobutyrate + 2 H+ + NADH  (cytoplasm)
   Genes: HFD1 [C5DGE1_LACTC]

159. 3-Oxopropanoate:NADP+ oxidoreductase (decarboxylating, CoA-acetylating) (r_4574), EC 1.2.1.-, 1.2.1.18
   CoA + NADP(+) + 3-oxopropanoate => acetyl-CoA + CO2 + NADPH  (cytoplasm)

160. alcohol acetyltransferase (2-methylbutanol) (r_0158), EC 2.3.1.84
   2-methylbutanol + acetyl-CoA => 2-methylbutyl acetate + CoA  (cytoplasm)
   Genes: ATF2 [C5DER3_LACTC] or ATF1 [YOR377W]

161. 2-methylbutyl transport (r_1098)
   2-methylbutyl acetate [cytoplasm] => 2-methylbutyl acetate [extracellular]

162. alcohol acetyltransferase (ethanol) (r_0159), EC 2.3.1.84
   acetyl-CoA + ethanol => CoA + ethyl acetate  (cytoplasm)
   Genes: ATF2 [C5DER3_LACTC] or ATF1 [YOR377W]

163. ethyl acetate-hydrolyzing esterase (r_0369), EC 3.1.-.-
   ethyl acetate + H2O => acetate + ethanol + H+  (cytoplasm)
   Genes: IAH1 [C5DJE1_LACTC]

164. ethanol transport (r_1762)
   ethanol [cytoplasm] => ethanol [extracellular]

165. ethanol transport (reversible) (r_1762_REV)
   ethanol [extracellular] => ethanol [cytoplasm]

166. ethanol transport, mitochondrial (r_1763)
   ethanol [cytoplasm] => ethanol [mitochondrion]

167. ethanol transport, mitochondrial (reversible) (r_1763_REV)
   ethanol [mitochondrion] => ethanol [cytoplasm]

168. acetic ester transport (r_1107)
   ethyl acetate [cytoplasm] => ethyl acetate [extracellular]

169. alcohol acetyltransferase (isoamyl alcohol) (r_0160), EC 2.3.1.84
   acetyl-CoA + isoamylol => CoA + isoamyl acetate  (cytoplasm)
   Genes: ATF2 [C5DER3_LACTC] or ATF1 [YOR377W]

170. isoamyl acetate-hydrolyzing esterase (r_0656), EC 3.1.-.-
   H2O + isoamyl acetate => acetate + H+ + isoamylol  (cytoplasm)
   Genes: IAH1 [C5DJE1_LACTC]

171. isoamyl alcohol transport (r_1863)
   isoamylol [cytoplasm] => isoamylol [extracellular]

172. isoamyl alcohol transport (reversible) (r_1863_REV)
   isoamylol [extracellular] => isoamylol [cytoplasm]

173. isoamyl alcohol transport (r_1864)
   isoamylol [cytoplasm] => isoamylol [mitochondrion]

174. isoamyl alcohol transport (reversible) (r_1864_REV)
   isoamylol [mitochondrion] => isoamylol [cytoplasm]

175. isoamyl acetate transport (r_1180)
   isoamyl acetate [cytoplasm] => isoamyl acetate [extracellular]

176. alcohol acetyltransferase (isobutyl alcohol) (r_0161), EC 2.3.1.84
   acetyl-CoA + isobutanol => CoA + isobutyl acetate  (cytoplasm)
   Genes: ATF2 [C5DER3_LACTC] or ATF1 [YOR377W]

177. isobutyl acetate-hydrolyzing esterase (r_0657), EC 3.1.-.-
   H2O + isobutyl acetate => acetate + H+ + isobutanol  (cytoplasm)
   Genes: IAH1 [C5DJE1_LACTC]

178. isobutyl alcohol transport (r_1868)
   isobutanol [cytoplasm] => isobutanol [extracellular]

179. isobutyl alcohol transport (reversible) (r_1868_REV)
   isobutanol [extracellular] => isobutanol [cytoplasm]

180. isobutyl alcohol transport (r_1869)
   isobutanol [cytoplasm] => isobutanol [mitochondrion]

181. isobutyl alcohol transport (reversible) (r_1869_REV)
   isobutanol [mitochondrion] => isobutanol [cytoplasm]

182. isobutyl acetate transport (r_1181)
   isobutyl acetate [cytoplasm] => isobutyl acetate [extracellular]

183. alcohol acetyltransferase (phenylethanol alcohol) (r_0162), EC 2.3.1.84
   2-phenylethanol + acetyl-CoA => CoA + phenethyl acetate  (cytoplasm)
   Genes: ATF2 [C5DER3_LACTC] or ATF1 [YOR377W]

184. phenethyl acetate transport (r_1243)
   phenethyl acetate [cytoplasm] => phenethyl acetate [extracellular]

185. serine O-acetyltransferase (r_0992)
   acetyl-CoA + L-serine => CoA + O-acetyl-L-serine  (cytoplasm)
   Genes: (NAT1 [C5DEF4_LACTC] and NAT2 [C5E305_LACTC] and ARD1 [C5DM26_LACTC]) or (NAT1 [C5DEF4_LACTC] and NAT2 [C5E305_LACTC])

186. O-acetyl-L-serine transport (r_4621)
   O-acetyl-L-serine [cytoplasm] => O-acetyl-L-serine [mitochondrion]

187. O3-acetyl-L-serine:hydrogen-sulfide 2-amino-2-carboxyethyltransferase; O3-acetyl-L-serine acetate-lyase (adding hydrogen sulfide) (r_4249), EC 2.5.1.47
   O-acetyl-L-serine + hydrogen sulfide => acetate + L-cysteine  (mitochondrion)
   Genes: MCY1 [C5DI11_LACTC]

188. O3-acetyl-L-serine:hydrogen-sulfide 2-amino-2-carboxyethyltransferase; O3-acetyl-L-serine acetate-lyase (adding hydrogen sulfide) (reversible) (r_4249_REV), EC 2.5.1.47
   acetate + L-cysteine => O-acetyl-L-serine + hydrogen sulfide  (mitochondrion)
   Genes: MCY1 [C5DI11_LACTC]

189. O-acetyl-L-serine transport (reversible) (r_4621_REV)
   O-acetyl-L-serine [mitochondrion] => O-acetyl-L-serine [cytoplasm]

190. hydrogen sulfide transport (reversible) (r_4622_REV)
   hydrogen sulfide [mitochondrion] => hydrogen sulfide [cytoplasm]

191. Hydrogen sulfide oxidation (r_4481)
   hydrogen sulfide + 2 oxygen => H+ + sulphate  (cytoplasm)

192. Putative sulfate transporter YPR003C (r_4329)
   sulphate [cytoplasm] => sulphate [endoplasmic reticulum]
   Genes: YPR003C [C5DNG3_LACTC]

193. Putative sulfate transporter YPR003C (reversible) (r_4329_REV)
   sulphate [endoplasmic reticulum] => sulphate [cytoplasm]
   Genes: YPR003C [C5DNG3_LACTC]

194. ion pseudoreaction (r_4599)
   3.04e-05 iron(2+) + 0.00363 potassium + 0.00397 sodium + 0.02 sulphate + 0.00129 chloride + 0.00273 Mn(2+) + 0.000748 Zn(2+) + 0.00124254 Mg(2+) => ion  (cytoplasm)

195. O4-succinyl-L-homoserine:hydrogen sulfide S-(3-amino-3-carboxypropyl)transferase; O-succinyl-L-homoserine succinate-lyase (adding hydrogen sulfide) (r_4484), EC 2.5.1.-, 2.5.1.48
   hydrogen sulfide + O-succinyl-L-homoserine => L-homocysteine + succinate  (cytoplasm)
   Genes: STR2 [YJR130C] or YLL058W or YML082W [C5DFU1_LACTC]

196. O4-succinyl-L-homoserine:hydrogen sulfide S-(3-amino-3-carboxypropyl)transferase; O-succinyl-L-homoserine succinate-lyase (adding hydrogen sulfide) (reversible) (r_4484_REV), EC 2.5.1.-, 2.5.1.48
   L-homocysteine + succinate => hydrogen sulfide + O-succinyl-L-homoserine  (cytoplasm)
   Genes: STR2 [YJR130C] or YLL058W or YML082W [C5DFU1_LACTC]

197. hydrogen sulfide transport (r_4622)
   hydrogen sulfide [cytoplasm] => hydrogen sulfide [mitochondrion]

198. O-Succinyl-L-homoserine succinate-lyase (deaminating; 2-oxobutanoate-forming) (r_4274), EC 2.5.1.48
   H2O + O-succinyl-L-homoserine => 2-oxobutanoate + ammonium + H+ + succinate  (cytoplasm)
   Genes: YLL058W or YML082W [C5DFU1_LACTC]

199. 2-oxobutanoate transporter (r_1585)
   2-oxobutanoate [cytoplasm] => 2-oxobutanoate [mitochondrion]

200. 2-oxobutanoate transporter (reversible) (r_1585_REV)
   2-oxobutanoate [mitochondrion] => 2-oxobutanoate [cytoplasm]

201. O-Succinyl-L-homoserine succinate-lyase (deaminating; 2-oxobutanoate-forming) (reversible) (r_4274_REV), EC 2.5.1.48
   2-oxobutanoate + ammonium + H+ + succinate => H2O + O-succinyl-L-homoserine  (cytoplasm)
   Genes: YLL058W or YML082W [C5DFU1_LACTC]

202. fumarate reductase (FMN) (reversible) (r_1000_REV), EC 1.3.1.6
   FMN + succinate => FMNH2 + fumarate  (cytoplasm)
   Genes: FRD1 [YEL047C]

203. formate transport (reversible) (r_1796_REV)
   fumarate [cytoplasm] => fumarate [extracellular]

204. formate transport (r_1796)
   fumarate [extracellular] => fumarate [cytoplasm]

205. succinate transport (reversible) (r_2057_REV)
   succinate [cytoplasm] => succinate [extracellular]

206. succinate transport (r_2057)
   succinate [extracellular] => succinate [cytoplasm]

207. L-cysteine:sulfur-acceptor sulfurtransferase (r_4173), EC 2.8.1.7
   (sulfur carrier)-H + L-cysteine => L-alanine + (sulfur carrier)-SH  (mitochondrion)
   Genes: NFS1 [C5E3C5_LACTC]

208. L-alanine transport (r_1874)
   L-alanine [mitochondrion] => L-alanine [cytoplasm]

209. L-cysteine:sulfur-acceptor sulfurtransferase (reversible) (r_4173_REV), EC 2.8.1.7
   L-alanine + (sulfur carrier)-SH => (sulfur carrier)-H + L-cysteine  (mitochondrion)
   Genes: NFS1 [C5E3C5_LACTC]

210. acetyl-CoA transport (r_1637)
   acetyl-CoA [cytoplasm] => acetyl-CoA [nucleus]

211. acetyl-CoA transport (reversible) (r_1637_REV)
   acetyl-CoA [nucleus] => acetyl-CoA [cytoplasm]

212. diamine transaminase (r_1739)
   acetyl-CoA + spermine => CoA + H+ + N(1)-acetylspermine  (cytoplasm)
   Genes: PAA1 [C5E2T8_LACTC]

213. spermidine acetyltransferase (r_2050)
   acetyl-CoA + spermidine => CoA + H+ + N(1)-acetylspermidine  (cytoplasm)

214. D-amino-acid N-acetyltransferase HPA3 (DNT) (EC 2.3.1.36) (EC 2.3.1.48) (Histone and other protein acetyltransferase 3) (r_4340)
   acetyl-CoA + [protein]-L-lysine => CoA + H+ + [protein]-N(6)-acetyl-L-lysine  (cytoplasm)
   Genes: HPA3 [YEL066W]

215. D-amino-acid N-acetyltransferase HPA3 (DNT) (EC 2.3.1.36) (EC 2.3.1.48) (Histone and other protein acetyltransferase 3) (reversible) (r_4340_REV)
   CoA + H+ + [protein]-N(6)-acetyl-L-lysine => acetyl-CoA + [protein]-L-lysine  (cytoplasm)
   Genes: HPA3 [YEL066W]

216. Amino-Acid N-Acetyltransferase (reversible) (r_4380_REV)
   acetyl-CoA + L-cysteine => CoA + H+ + N-acetyl-L-cysteine  (cytoplasm)

217. Amino-Acid N-Acetyltransferase (r_4380)
   CoA + H+ + N-acetyl-L-cysteine => acetyl-CoA + L-cysteine  (cytoplasm)

218. thiazole phosphate synthesis (ribose 5-phosphate) (r_2070)
   H+ + L-cysteine + L-glycine + O-acetyl-L-homoserine + ribose-5-phosphate => 4-methyl-5-(2-phosphonooxyethyl)thiazole + acetate + ammonium + CO2 + gamma-aminobutyrate + 3 H2O + pyruvate  (cytoplasm)

219. thiazole phosphate synthesis (xylulose 5-phosphate) (r_2071)
   D-xylulose 5-phosphate + H+ + L-cysteine + L-glycine + O-acetyl-L-homoserine => 4-methyl-5-(2-phosphonooxyethyl)thiazole + acetate + ammonium + CO2 + gamma-aminobutyrate + 3 H2O + pyruvate  (cytoplasm)

220. L-cystine transport (reversible) (r_1192_REV)
   H+ [cytoplasm] + L-cysteine [cytoplasm] => H+ [extracellular] + L-cysteine [extracellular]
   Genes: BAP2 [YBR068C] or TAT1 [YBR069C] or AGP1 [YCL025C] or BAP3 [YDR046C] or GNP1 [C5DK42_LACTC] or GAP1 [YKR039W] or TAT2 [YOL020W]

221. L-cystine transport (r_1192)
   H+ [extracellular] + L-cysteine [extracellular] => H+ [cytoplasm] + L-cysteine [cytoplasm]
   Genes: BAP2 [YBR068C] or TAT1 [YBR069C] or AGP1 [YCL025C] or BAP3 [YDR046C] or GNP1 [C5DK42_LACTC] or GAP1 [YKR039W] or TAT2 [YOL020W]

222. L-cysteinylglycine dipeptidase (reversible) (r_4214_REV), EC 3.4.13.-
   L-cysteine + L-glycine => H2O + L-cysteinylglycine  (cytoplasm)
   Genes: DUG1 [C5DLI5_LACTC]

223. L-cysteinylglycine dipeptidase (r_4214), EC 3.4.13.-
   H2O + L-cysteinylglycine => L-cysteine + L-glycine  (cytoplasm)
   Genes: DUG1 [C5DLI5_LACTC]